Organism: Shigella sonnei Ss046. Proteins placed by automatic annotation (unreviewed entries).

Sub-pathway: D-alanine from L-alanine
Step 1 of 1: alanine racemase (EC 5.1.1.1). Genes: alr (SSON_4233, Q3YUT1), dadX (SSON_1182, Q3Z2V8)
  L-alanine = D-alanine [RHEA:20249]

Pathway: D-alanine biosynthesis (amino-acid biosynthesis) in Shigella sonnei Ss046.
